Organism: Sulfurimicrobium lacus. Proteins placed by automatic annotation (unreviewed entries).

Sub-pathway: CMP-3-deoxy-D-manno-octulosonate from 3-deoxy-D-manno-octulosonate and CTP
Step 1 of 1: 3-deoxy-manno-octulosonate cytidylyltransferase (EC 2.7.7.38). Genes: kdsB (SKTS_11770, A0A6F8VAW6)
  3-deoxy-alpha-D-manno-oct-2-ulosonate + CTP = CMP-3-deoxy-beta-D-manno-octulosonate + diphosphate [RHEA:23448]

Pathway: CMP-3-deoxy-D-manno-octulosonate biosynthesis (nucleotide-sugar biosynthesis) in Sulfurimicrobium lacus.
